Organism: Brucella neotomae 5K33. Proteins placed by automatic annotation (unreviewed entries).

Sub-pathway: FAD from FMN
Step 1 of 1: FAD synthase (EC 2.7.7.2); riboflavin kinase (EC 2.7.1.26). Genes: BANG_02742 (A0A7U8PW05)
  FMN + ATP + H(+) = FAD + diphosphate [RHEA:17237]
  riboflavin + ATP = FMN + ADP + H(+) [RHEA:14357]

Pathway: FAD biosynthesis (cofactor biosynthesis) in Brucella neotomae 5K33.
